A KEGG organism pathway
Organism: Terrihabitans soli (Prokaryotes > Bacteria > Alphaproteobacteria > Terrihabitans)
Derived from the reference map by orthology, which does not show that the pathway is active here.

## Reaction sequence 1
1) D-Glucose 1-phosphate => dTDP-glucose. dTTP + D-Glucose 1-phosphate <=> Diphosphate + dTDP-glucose (R02328, EC 2.7.7.24). Catalysed by glucose-1-phosphate thymidylyltransferase: IZ6_30450.
2) dTDP-glucose => dTDP-4-oxo-6-deoxy-D-glucose. dTDP-glucose <=> dTDP-4-oxo-6-deoxy-D-glucose + H2O (R06513, EC 4.2.1.46). Catalysed by dTDP-glucose 4,6-dehydratase: IZ6_30430.
3) dTDP-4-oxo-6-deoxy-D-glucose <=> dTDP-4-dehydro-beta-L-rhamnose (R06514, EC 5.1.3.13). Catalysed by dTDP-4-dehydrorhamnose 3,5-epimerase: IZ6_13420, rfbD (IZ6_26490), IZ6_30440.
4) dTDP-4-dehydro-beta-L-rhamnose => dTDP-L-rhamnose. dTDP-L-rhamnose + NADP+ <=> dTDP-4-dehydro-beta-L-rhamnose + NADPH + H+ (R02777, EC 1.1.1.133). Catalysed by dTDP-4-dehydrorhamnose reductase: IZ6_30420.

This pathway is Polyketide sugar unit biosynthesis - Terrihabitans soli.
KEGG pathway tso00523
Class: Metabolism > Metabolism of terpenoids and polyketides

## Modules complete in this genome
- dTDP-L-Rha biosynthesis, Glc-1P => dTDP-L-Rha (M00793)
